# Protein homeostasis > ubiquitin-proteasome system > membrane-associated protein degradation > ER-associated protein degradation (ERAD) > substrate processing

Organism: Lonicera japonica
Source: MapMan bin assignment (PLAZA 5.0)

Protein homeostasis > ubiquitin-proteasome system > membrane-associated protein degradation > ER-associated protein degradation (ERAD) > substrate processing > E4 multiubiquitination enzyme (UFD2) (2):
- Lju41A7G39
- Lj4C115G25

Protein homeostasis > ubiquitin-proteasome system > membrane-associated protein degradation > ER-associated protein degradation (ERAD) > substrate processing > ubiquitin-binding adaptor (UFD3) (1):
- Lj5A201G28

Protein homeostasis > ubiquitin-proteasome system > membrane-associated protein degradation > ER-associated protein degradation (ERAD) > substrate processing > deubiquinating protease (OTU1) (1):
Lj6A838G27

Protein homeostasis > ubiquitin-proteasome system > membrane-associated protein degradation > ER-associated protein degradation (ERAD) > substrate processing > deglycosylating peptide:N-glycanase (PNG1) (1):
- Lj7A489G24

Identifier: 19.2.4.2.3
Parent bin: Protein homeostasis > ubiquitin-proteasome system > membrane-associated protein degradation > ER-associated protein degradation (ERAD)
Child terms with annotated genes: Protein homeostasis > ubiquitin-proteasome system > membrane-associated protein degradation > ER-associated protein degradation (ERAD) > substrate processing > E4 multiubiquitination enzyme (UFD2) (2); Protein homeostasis > ubiquitin-proteasome system > membrane-associated protein degradation > ER-associated protein degradation (ERAD) > substrate processing > ubiquitin-binding adaptor (UFD3) (1); Protein homeostasis > ubiquitin-proteasome system > membrane-associated protein degradation > ER-associated protein degradation (ERAD) > substrate processing > deubiquinating protease (OTU1) (1); Protein homeostasis > ubiquitin-proteasome system > membrane-associated protein degradation > ER-associated protein degradation (ERAD) > substrate processing > deglycosylating peptide:N-glycanase (PNG1) (1)
